EMBL GEMs Dethiosulfatarculus sandiegensis SPR: Murein Recycling
Organism: Dethiosulfatarculus sandiegensis SPR
31 reactions and 18 genes.
The model file names no subsystems; reactions are grouped by the subsystem or pathway that their identifiers have in BiGG, VMH, KEGG or MetaCyc, so a group may be only a fragment of its pathway.

reaction | equation | compartment | EC | gene rule | PMID
D-alanine-D-alanine dipeptidase | D-Alanyl-D-alanine + H2O → 2 D-Alanine | cytosol | 3.4.13.22 | WP_044346948.1 | -
Murein D,D-endopeptidase (murein4px4px4p) (periplasm) | H2O + Three disacharide linked murein units (tetrapeptide crosslinked tetrapeptide (A2pm->D-ala) & tetrapeptide corsslinked tetrapeptide (A2pm->D-ala)) (middle of chain) → Three disacharide linked murein units (tetrapeptide crosslinked tetrapeptide (A2pm->D-ala), one uncrosslinked tetrapaptide) (middle of chain) | periplasm | - | - | -
Murein lytic transglycosylase (murein4px4p4p) (periplasm) | Three disacharide linked murein units (tetrapeptide crosslinked tetrapeptide (A2pm->D-ala), one uncrosslinked tetrapaptide) (middle of chain) → N-Acetyl-D-glucosamine(anhydrous)N-Acetylmuramyl-tetrapeptide + Two disacharide linked murein units, tetrapeptide corsslinked tetrapeptide (A2pm->D-ala) (middle of chain) | periplasm | - | WP_044347393.1 or WP_052514966.1 or WP_052515054.1 or WP_052515410.1 or WP_052515460.1 or WP_082464056.1 or WP_082464514.1 | -
N-Acetyl-D-glucosamine(anhydrous)N-Acetylmuramyl-tetrapeptide amidase (periplasm) | N-Acetyl-D-glucosamine(anhydrous)N-Acetylmuramyl-tetrapeptide + H2O → L-alanine-D-glutamate-meso-2,6-diaminoheptanedioate-D-alanine + N-Acetyl-D-glucosamine(anhydrous)N-Acetylmuramic acid | periplasm | - | WP_052515443.1 | -
Tetrapeptide (LalaDgluMdapDala) transport via ABC system (periplasm) | ATP [cytosol] + H2O [cytosol] + L-alanine-D-glutamate-meso-2,6-diaminoheptanedioate-D-alanine [periplasm] → L-alanine-D-glutamate-meso-2,6-diaminoheptanedioate-D-alanine [cytosol] + ADP [cytosol] + H+ [cytosol] + Phosphate [cytosol] | several | - | - | -
Tetrapeptide L,D-carboxypeptidase | L-alanine-D-glutamate-meso-2,6-diaminoheptanedioate-D-alanine + H2O → L-alanine-D-glutamate-meso-2,6-diaminoheptanedioate + D-Alanine | cytosol | - | WP_044351186.1 | -
UDP-N-acetylmuramate:L-alanyl-gamma-D-glutamyl-meso-diaminopimelate ligase | L-alanine-D-glutamate-meso-2,6-diaminoheptanedioate + ATP + UDP-N-acetylmuramate → ADP + H+ + Phosphate + UDP-N-acetylmuramoyl-L-alanyl-D-gamma-glutamyl-meso-2,6-diaminopimelate | cytosol | - | WP_044351184.1 | -
UDP-N-acetylmuramate:L-alanyl-gamma-D-glutamyl-meso-diaminopimelate-D-alanine ligase | L-alanine-D-glutamate-meso-2,6-diaminoheptanedioate-D-alanine + ATP + UDP-N-acetylmuramate → ADP + H+ + Phosphate + UDP-N-acetylmuramoyl-L-alanyl-D-gamma-glutamyl-meso-2,6-diaminopimelate-D-alanine | cytosol | - | WP_044351184.1 | -
UDP-N-acetylmuramoyl-L-alanyl-D-gamma-glutamyl-meso-2,6-diaminopimelate-D-alanine L,D-carboxypeptidase | H2O + UDP-N-acetylmuramoyl-L-alanyl-D-gamma-glutamyl-meso-2,6-diaminopimelate-D-alanine → D-Alanine + UDP-N-acetylmuramoyl-L-alanyl-D-gamma-glutamyl-meso-2,6-diaminopimelate | cytosol | - | WP_044351186.1 | -
GlcNAc-anhMurNAc transport in via proton symport (periplasm) | N-Acetyl-D-glucosamine(anhydrous)N-Acetylmuramic acid [periplasm] + H+ [periplasm] → N-Acetyl-D-glucosamine(anhydrous)N-Acetylmuramic acid [cytosol] + H+ [cytosol] | several | - | WP_044351947.1 | -
N-Acetyl-D-glucosamine(anhydrous)N-Acetylmuramyl beta -1,4-N-acetylglucosaminidase | N-Acetyl-D-glucosamine(anhydrous)N-Acetylmuramic acid + H2O → N-Acetyl-D-glucosamine + 1,6-anhydrous-N-Acetylmuramate | cytosol | - | WP_082464562.1 | -
N-acetylglucosamine kinase | N-Acetyl-D-glucosamine + ATP → N-Acetyl-D-glucosamine 6-phosphate + ADP + H+ | cytosol | 2.7.1.59 | - | -
1,6-anhydrous-N-Acetylmuramate kinase | 1,6-anhydrous-N-Acetylmuramate + ATP + H2O → N-acetylmuramate 6-phosphate + ADP + H+ | cytosol | - | - | -
GlcNAc-anhMurNAc tetrapeptide transport in via proton symport (periplasm) | N-Acetyl-D-glucosamine(anhydrous)N-Acetylmuramyl-tetrapeptide [periplasm] + H+ [periplasm] → N-Acetyl-D-glucosamine(anhydrous)N-Acetylmuramyl-tetrapeptide [cytosol] + H+ [cytosol] | several | - | WP_044351947.1 | -
N-Acetyl-D-glucosamine(anhydrous)N-Acetylmuramyl-tetrapeptide amidase | N-Acetyl-D-glucosamine(anhydrous)N-Acetylmuramyl-tetrapeptide + H2O → L-alanine-D-glutamate-meso-2,6-diaminoheptanedioate-D-alanine + N-Acetyl-D-glucosamine(anhydrous)N-Acetylmuramic acid | cytosol | - | WP_052515443.1 | -
N-Acetyl-D-glucosamine(anhydrous)N-Acetylmuramyl-tetrapeptide L,D-carboxypeptidase | N-Acetyl-D-glucosamine(anhydrous)N-Acetylmuramyl-tetrapeptide + H2O → D-Alanine + N-Acetyl-D-glucosamine(anhydrous)N-Acetylmuramyl-tripeptide | cytosol | - | WP_044351186.1 | -
N-Acetyl-D-glucosamine(anhydrous)N-Acetylmuramyl-tripeptide amidase | N-Acetyl-D-glucosamine(anhydrous)N-Acetylmuramyl-tripeptide + H2O → L-alanine-D-glutamate-meso-2,6-diaminoheptanedioate + N-Acetyl-D-glucosamine(anhydrous)N-Acetylmuramic acid | cytosol | - | WP_052515443.1 | -
N-Acetyl-D-glucosamine(anhydrous)N-Acetylmuramyl-tripeptide beta -1,4-N-acetylglucosaminidase | N-Acetyl-D-glucosamine(anhydrous)N-Acetylmuramyl-tripeptide + H2O → N-Acetyl-D-glucosamine + 1,6-anhydrous-N-Acetylmuramyl-tripeptide | cytosol | - | WP_082464562.1 | -
Anhydrous-N-Acetylmuramyl-tripeptide amidase | 1,6-anhydrous-N-Acetylmuramyl-tripeptide + H2O → L-alanine-D-glutamate-meso-2,6-diaminoheptanedioate + 1,6-anhydrous-N-Acetylmuramate | cytosol | - | WP_052515443.1 | -
N-Acetyl-D-glucosamine(anhydrous)N-Acetylmuramyl-tetrapeptide beta -1,4-N-acetylglucosaminidase | N-Acetyl-D-glucosamine(anhydrous)N-Acetylmuramyl-tetrapeptide + H2O → N-Acetyl-D-glucosamine + 1,6-anhydrous-N-Acetylmuramyl-tetrapeptide | cytosol | - | WP_082464562.1 | -
Anhydrous-N-Acetylmuramyl-tetrapeptide amidase | 1,6-anhydrous-N-Acetylmuramyl-tetrapeptide + H2O → L-alanine-D-glutamate-meso-2,6-diaminoheptanedioate-D-alanine + 1,6-anhydrous-N-Acetylmuramate | cytosol | - | WP_052515443.1 | -
Anhydrous-N-Acetylmuramyl-tetrapeptide L,D-carboxypeptidase | 1,6-anhydrous-N-Acetylmuramyl-tetrapeptide + H2O → D-Alanine + 1,6-anhydrous-N-Acetylmuramyl-tripeptide | cytosol | - | WP_044351186.1 | -
Murein D,D-endopeptidase (murein4px4p) (periplasm) | H2O + Two disacharide linked murein units, tetrapeptide corsslinked tetrapeptide (A2pm->D-ala) (middle of chain) → Two linked disacharide tetrapeptide murein units (uncrosslinked, middle of chain) | periplasm | - | - | -
Murein lytic transglycosylase (murein4p4p) (periplasm) | Two linked disacharide tetrapeptide murein units (uncrosslinked, middle of chain) → 2 N-Acetyl-D-glucosamine(anhydrous)N-Acetylmuramyl-tetrapeptide | periplasm | - | WP_044347393.1 or WP_052514966.1 or WP_052515054.1 or WP_052515410.1 or WP_052515460.1 or WP_082464056.1 or WP_082464514.1 | -
Murein L,D-endopeptidase (murein3px3p) (periplasm) | H2O + Two disacharide linked murein units, tripeptide crosslinked tripeptide (A2pm->A2pm) (middle of chain) → Two linked disacharide tripeptide murein units (uncrosslinked, middle of chain) | periplasm | - | WP_044346125.1 or WP_044347073.1 or WP_052515004.1 or WP_052515149.1 or WP_082464525.1 | -
Murein lytic transglycosylase (murein3p3p) (periplasm) | Two linked disacharide tripeptide murein units (uncrosslinked, middle of chain) → 2 N-Acetyl-D-glucosamine(anhydrous)N-Acetylmuramyl-tripeptide | periplasm | - | WP_044347393.1 or WP_052514966.1 or WP_052515054.1 or WP_052515410.1 or WP_052515460.1 or WP_082464056.1 or WP_082464514.1 | -
N-Acetyl-D-glucosamine(anhydrous)N-Acetylmuramyl-tripeptide amidase (periplasm) | N-Acetyl-D-glucosamine(anhydrous)N-Acetylmuramyl-tripeptide + H2O → L-alanine-D-glutamate-meso-2,6-diaminoheptanedioate + N-Acetyl-D-glucosamine(anhydrous)N-Acetylmuramic acid | periplasm | - | WP_052515443.1 | -
Tripeptide (LalaDgluMdap) transport via ABC system (periplasm) | ATP [cytosol] + H2O [cytosol] + L-alanine-D-glutamate-meso-2,6-diaminoheptanedioate [periplasm] → L-alanine-D-glutamate-meso-2,6-diaminoheptanedioate [cytosol] + ADP [cytosol] + H+ [cytosol] + Phosphate [cytosol] | several | - | - | -
GlcNAc-anhMurNAc tripeptide transport in via proton symport (periplasm) | N-Acetyl-D-glucosamine(anhydrous)N-Acetylmuramyl-tripeptide [periplasm] + H+ [periplasm] → N-Acetyl-D-glucosamine(anhydrous)N-Acetylmuramyl-tripeptide [cytosol] + H+ [cytosol] | several | - | WP_044351947.1 | -
Murein L,D-endopeptidase (murein5px3p) (periplasm) | H2O + Two disacharide linked murein units, pentapeptide corsslinked tripeptide (A2pm->A2pm) (middle of chain) → Two linked disacharide pentapeptide and tripeptide murein units (uncrosslinked, middle of chain) | periplasm | - | WP_044346125.1 or WP_044347073.1 or WP_052515004.1 or WP_052515149.1 or WP_082464525.1 | -
Murein lytic transglycosylase (murein4p3p) (periplasm) | Two linked disacharide tetrapeptide and tripeptide murein units (uncrosslinked, middle of chain) → N-Acetyl-D-glucosamine(anhydrous)N-Acetylmuramyl-tripeptide + N-Acetyl-D-glucosamine(anhydrous)N-Acetylmuramyl-tetrapeptide | periplasm | - | WP_044347393.1 or WP_052514966.1 or WP_052515054.1 or WP_052515410.1 or WP_052515460.1 or WP_082464056.1 or WP_082464514.1 | -

Genes: WP_044351186.1, WP_052515443.1, WP_082464562.1, WP_044351947.1, WP_044346948.1, WP_044346125.1, WP_044347073.1, WP_052515004.1, WP_052515149.1, WP_082464525.1, WP_044347393.1, WP_052514966.1, WP_052515054.1, WP_052515410.1, WP_052515460.1, WP_082464056.1, WP_082464514.1, WP_044351184.1